Transport, periplasmatic in Proteus mirabilis CYPM1 (part 2 of 2)
Subsystem of AGORA2 Proteus mirabilis CYPM1, a genome-scale metabolic model of Proteus mirabilis CYPM1, version 2.01. It holds 296 reactions.
Reactions are grouped by the subsystem they have in other AGORA2 strains.

147. Glycylleucine diffusion extracellular to periplasm (GLYLEUtex)
   Glycylleucine [extracellular] <-> Glycylleucine [periplasm]

148. Transport of Glycylleucine by the Apical Pept1 Amino Acid Transporters, periplasmatic (GLYLEUPEPT1tcpp)
   Glycylleucine [periplasm] + H+ [periplasm] -> Glycylleucine [cytoplasm] + H+ [cytoplasm]

149. Glycyl-L-methionine diffusion extracellular to periplasm (GLYMETtex)
   Glycyl-L-methionine [extracellular] <-> Glycyl-L-methionine [periplasm]

150. Glycyl-L-methionine transport via ABC system, periplasmatic (GLYMETabcpp)
   ATP [cytoplasm] + Glycyl-L-methionine [periplasm] + H2O [cytoplasm] -> ADP [cytoplasm] + Glycyl-L-methionine [cytoplasm] + H+ [cytoplasm] + phosphate [cytoplasm]

151. Glycylphenylalanine diffusion extracellular to periplasm (GLYPHEtex)
   Glycylphenylalanine [extracellular] <-> Glycylphenylalanine [periplasm]

152. Glycyl-L-phenylalanine transport via ABC system, periplasmatic (GLYPHEabcpp)
   ATP [cytoplasm] + Glycylphenylalanine [periplasm] + H2O [cytoplasm] -> ADP [cytoplasm] + Glycylphenylalanine [cytoplasm] + H+ [cytoplasm] + phosphate [cytoplasm]

153. Glycylproline diffusion extracellular to periplasm (GLYPROtex)
   Glycylproline [extracellular] <-> Glycylproline [periplasm]

154. Glycyl-L-proline transport via ABC system, periplasmatic (GLYPROabcpp)
   ATP [cytoplasm] + Glycylproline [periplasm] + H2O [cytoplasm] -> ADP [cytoplasm] + Glycylproline [cytoplasm] + H+ [cytoplasm] + phosphate [cytoplasm]

155. Glycyl-L-tyrosine diffusion extracellular to periplasm (GLYTYRtex)
   Glycyl-L-tyrosine [extracellular] <-> Glycyl-L-tyrosine [periplasm]

156. Glycyl-L-tyrosine transport via ABC system, periplasmatic (GLYTYRabcpp)
   ATP [cytoplasm] + Glycyl-L-tyrosine [periplasm] + H2O [cytoplasm] -> ADP [cytoplasm] + Glycyl-L-tyrosine [cytoplasm] + H+ [cytoplasm] + phosphate [cytoplasm]

157. Glycine diffusion extracellular to periplasm (GLYtex)
   Glycine [extracellular] <-> Glycine [periplasm]

158. Glycine Reversible Transport via Proton Symport, periplasmatic (GLYt2rpp)
   Glycine [periplasm] + H+ [periplasm] <-> Glycine [cytoplasm] + H+ [cytoplasm]

159. Guanosine diffusion extracellular to periplasm (GSNtex)
   Guanosine [extracellular] <-> Guanosine [periplasm]

160. Guanosine Transport in via Proton Symport Reversible, periplasmatic (GSNt2rpp)
   Guanosine [periplasm] + H+ [periplasm] <-> Guanosine [cytoplasm] + H+ [cytoplasm]

161. Water diffusion extracellular to periplasm (H2Otex)
   H2O [extracellular] <-> H2O [periplasm]

162. H2O Transport via Diffusion, periplasmatic (H2Otpp)
   H2O [periplasm] <-> H2O [cytoplasm]

163. Hexadecanoate (n-C16:0) diffusion extracellular to periplasm (HDCAtex)
   Hexadecanoate (n-C16:0) [extracellular] <-> Hexadecanoate (n-C16:0) [periplasm]

164. Hexadecanoate transport via proton symport, periplasmatic (HDCAt2pp)
   H+ [periplasm] + Hexadecanoate (n-C16:0) [periplasm] -> H+ [cytoplasm] + Hexadecanoate (n-C16:0) [cytoplasm]

165. Mercury (Hg+2) ABC transporter, periplasmatic (HG2abcpp)
   ATP [cytoplasm] + H2O [cytoplasm] + Hg2+ [cytoplasm] -> ADP [cytoplasm] + H+ [cytoplasm] + Hg2+ [periplasm] + phosphate [cytoplasm]

166. Hg2+ diffusion extracellular to periplasm (HG2tex)
   Hg2+ [extracellular] <-> Hg2+ [periplasm]

167. Hypoxanthine diffusion extracellular to periplasm (HXANtex)
   Hypoxanthine [extracellular] <-> Hypoxanthine [periplasm]

168. Hypoxanthine transport irreversible, periplasmatic (HYXNtipp)
   Hypoxanthine [periplasm] -> Hypoxanthine [cytoplasm]

169. proton diffusion extracellular to periplasm (Htex)
   H+ [extracellular] <-> H+ [periplasm]

170. L-isoleucine diffusion extracellular to periplasm (ILE_Ltex)
   L-isoleucine [extracellular] <-> L-isoleucine [periplasm]

171. L-isoleucine reversible transport via proton symport, periplasmatic (ILEt2rpp)
   H+ [periplasm] + L-isoleucine [periplasm] <-> H+ [cytoplasm] + L-isoleucine [cytoplasm]

172. Inosine diffusion extracellular to periplasm (INStex)
   Inosine [extracellular] <-> Inosine [periplasm]

173. Inosine Transport in via Proton Symport, Reversible, periplasmatic (INSt2pp)
   H+ [periplasm] + Inosine [periplasm] <-> H+ [cytoplasm] + Inosine [cytoplasm]

174. D-lactate diffusion extracellular to periplasm (LAC_Dtex)
   D-lactate [extracellular] <-> D-lactate [periplasm]

175. D-Lactate Transport via Proton Symport, periplasmatic (D_LACt2pp)
   H+ [periplasm] + D-lactate [periplasm] <-> H+ [cytoplasm] + D-lactate [cytoplasm]

176. L-lactate diffusion extracellular to periplasm (LAC_Ltex)
   L-lactate [extracellular] <-> L-lactate [periplasm]

177. L-Lactate Reversible Transport via Proton Symport, periplasmatic (L_LACt2rpp)
   H+ [periplasm] + L-lactate [periplasm] <-> H+ [cytoplasm] + L-lactate [cytoplasm]

178. L-leucine diffusion extracellular to periplasm (LEU_Ltex)
   L-leucine [extracellular] <-> L-leucine [periplasm]

179. L-leucine reversible transport via proton symport, periplasmatic (LEUt2rpp)
   H+ [periplasm] + L-leucine [periplasm] <-> H+ [cytoplasm] + L-leucine [cytoplasm]

180. L-lysine diffusion extracellular to periplasm (LYS_Ltex)
   L-lysine [extracellular] <-> L-lysine [periplasm]

181. L-lysine reversible transport via proton symport, periplasmatic (LYSt2rpp)
   H+ [periplasm] + L-lysine [periplasm] <-> H+ [cytoplasm] + L-lysine [cytoplasm]

182. L-lysine transport out via proton antiport (cytoplasm to extracellular), periplasmatic (LYSt3pp)
   H+ [periplasm] + L-lysine [cytoplasm] -> H+ [cytoplasm] + L-lysine [periplasm]

183. Maltose diffusion extracellular to periplasm (MALTtex)
   Maltose [extracellular] <-> Maltose [periplasm]

184. maltose transport via PEP:Pyr PTS, periplasmatic (MALTptspp)
   Maltose [periplasm] + Phosphoenolpyruvate [cytoplasm] -> Maltose 6-phosphate [cytoplasm] + Pyruvate [cytoplasm]

185. (S)-malate(2-) diffusion extracellular to periplasm (MAL_Ltex)
   L-malate [extracellular] <-> L-malate [periplasm]

186. na1[c]/malate symporter, periplasmatic (MALNAtpp)
   L-malate [periplasm] + Sodium [periplasm] <-> L-malate [cytoplasm] + Sodium [cytoplasm]

187. L-malate reversible transport via proton symport, periplasmatic (MALt2rpp)
   H+ [periplasm] + L-malate [periplasm] <-> H+ [cytoplasm] + L-malate [cytoplasm]

188. D-Mannose diffusion extracellular to periplasm (MANtex)
   D-Mannose [extracellular] <-> D-Mannose [periplasm]

189. D-mannose transport via PEP:Pyr PTS, periplasmatic (MANptspp)
   D-Mannose [periplasm] + Phosphoenolpyruvate [cytoplasm] -> D-Mannose 6-phosphate [cytoplasm] + Pyruvate [cytoplasm]

190. L-methionyl-L-alanine diffusion extracellular to periplasm (METALAtex)
   L-methionyl-L-alanine [extracellular] <-> L-methionyl-L-alanine [periplasm]

191. L-methionyl-L-alanine transport via ABC system, periplasmatic (METALAabcpp)
   ATP [cytoplasm] + H2O [cytoplasm] + L-methionyl-L-alanine [periplasm] -> ADP [cytoplasm] + H+ [cytoplasm] + L-methionyl-L-alanine [cytoplasm] + phosphate [cytoplasm]

192. L-methionine-R-sulfoxide diffusion extracellular to periplasm (METSOX_R_Ltex)
   L-methionine-R-sulfoxide [extracellular] <-> L-methionine-R-sulfoxide [periplasm]

193. L-methionine R-oxide transport via ABC system, periplasmatic (METSOX2abcpp)
   ATP [cytoplasm] + H2O [cytoplasm] + L-methionine-R-sulfoxide [periplasm] -> ADP [cytoplasm] + H+ [cytoplasm] + L-methionine-R-sulfoxide [cytoplasm] + phosphate [cytoplasm]

194. L-Methionine Sulfoxide diffusion extracellular to periplasm (METSOX_S_Ltex)
   L-Methionine Sulfoxide [extracellular] <-> L-Methionine Sulfoxide [periplasm]

195. L-methionine S-oxide transport via ABC system, periplasmatic (METSOX1abcpp)
   ATP [cytoplasm] + H2O [cytoplasm] + L-Methionine Sulfoxide [periplasm] -> ADP [cytoplasm] + H+ [cytoplasm] + L-Methionine Sulfoxide [cytoplasm] + phosphate [cytoplasm]

196. D-Methionine diffusion extracellular to periplasm (MET_Dtex)
   D-Methionine [extracellular] <-> D-Methionine [periplasm]

197. D-methionine transport via ABC system, periplasmatic (METDabcpp)
   ATP [cytoplasm] + H2O [cytoplasm] + D-Methionine [periplasm] -> ADP [cytoplasm] + H+ [cytoplasm] + D-Methionine [cytoplasm] + phosphate [cytoplasm]

198. L-methionine diffusion extracellular to periplasm (MET_Ltex)
   L-methionine [extracellular] <-> L-methionine [periplasm]

199. L-methionine transport via ABC system, periplasmatic (METabcpp)
   ATP [cytoplasm] + H2O [cytoplasm] + L-methionine [periplasm] -> ADP [cytoplasm] + H+ [cytoplasm] + L-methionine [cytoplasm] + phosphate [cytoplasm]

200. magnesium diffusion extracellular to periplasm (MG2tex)
   magnesium [extracellular] <-> magnesium [periplasm]

201. magnesium transport via ABC system, periplasmatic (MG2abcpp)
   ATP [cytoplasm] + H2O [cytoplasm] + magnesium [periplasm] -> ADP [cytoplasm] + H+ [cytoplasm] + magnesium [cytoplasm] + phosphate [cytoplasm]

202. magnesium transport in/out via permease (no H+), periplasmatic (MGt5pp)
   magnesium [cytoplasm] <-> magnesium [periplasm]

203. Mn2+ diffusion extracellular to periplasm (MN2tex)
   Mn2+ [extracellular] <-> Mn2+ [periplasm]

204. manganese transport via ABC system, periplasmatic (MNabcpp)
   ATP [cytoplasm] + H2O [cytoplasm] + Mn2+ [periplasm] -> ADP [cytoplasm] + H+ [cytoplasm] + Mn2+ [cytoplasm] + phosphate [cytoplasm]

205. D-Mannitol diffusion extracellular to periplasm (MNLtex)
   D-Mannitol [extracellular] <-> D-Mannitol [periplasm]

206. mannitol transport via PEP:Pyr PTS, periplasmatic (MNLptspp)
   D-Mannitol [periplasm] + Phosphoenolpyruvate [cytoplasm] -> D-Mannitol 1-phosphate [cytoplasm] + Pyruvate [cytoplasm]

207. Sodium diffusion extracellular to periplasm (NA1tex)
   Sodium [extracellular] <-> Sodium [periplasm]

208. sodium transport out via proton antiport, periplasmatic (NAt3pp)
   H+ [periplasm] + Sodium [cytoplasm] -> H+ [cytoplasm] + Sodium [periplasm]

209. Transport of Ammonium ion, periplasmatic (NH4tbpp)
   Ammonium [periplasm] <-> Ammonium [cytoplasm]

210. Ammonium diffusion extracellular to periplasm (NH4tex)
   Ammonium [extracellular] <-> Ammonium [periplasm]

211. NMN diffusion extracellular to periplasm (NMNtex)
   NMN [extracellular] <-> NMN [periplasm]

212. NMN permease, periplasmatic (NMNPpp)
   NMN [periplasm] -> NMN [cytoplasm]

213. Nitrite diffusion extracellular to periplasm (NO2tex)
   Nitrite [extracellular] <-> Nitrite [periplasm]

214. nitrite transport in via proton symport, reversible, periplasmatic (NO2t2rpp)
   H+ [periplasm] + Nitrite [periplasm] <-> H+ [cytoplasm] + Nitrite [cytoplasm]

215. Nitrate diffusion extracellular to periplasm (NO3tex)
   Nitrate [extracellular] <-> Nitrate [periplasm]

216. nitrate transport in via proton symport, periplasmatic (NO3t2pp)
   H+ [periplasm] + Nitrate [periplasm] -> H+ [cytoplasm] + Nitrate [cytoplasm]

217. O2 transport in via diffusion, periplasmatic (O2t5ipp)
   O2 [periplasm] -> O2 [cytoplasm]

218. O2 diffusion extracellular to periplasm (O2tex)
   O2 [extracellular] <-> O2 [periplasm]

219. octadecanoate (n-C18:0) diffusion extracellular to periplasm (OCDCAtex)
   octadecanoate (n-C18:0) [extracellular] <-> octadecanoate (n-C18:0) [periplasm]

220. Octadecanoate transport via proton symport, periplasmatic (OCDCAt2pp)
   H+ [periplasm] + octadecanoate (n-C18:0) [periplasm] -> H+ [cytoplasm] + octadecanoate (n-C18:0) [cytoplasm]

221. Oxalate secretion by diffusion, periplasmatic (OXAtepp)
   oxalate(2-) [cytoplasm] -> oxalate(2-) [periplasm]

222. oxalate(2-) diffusion extracellular to periplasm (OXAtex)
   oxalate(2-) [extracellular] <-> oxalate(2-) [periplasm]

223. Lead diffusion extracellular to periplasm (PBtex)
   Lead [extracellular] <-> Lead [periplasm]

224. Lead (Pb+2) ABC transporter, periplasmatic (PBtpp)
   ATP [cytoplasm] + H2O [cytoplasm] + Lead [cytoplasm] -> ADP [cytoplasm] + H+ [cytoplasm] + Lead [periplasm] + phosphate [cytoplasm]

225. Protoheme diffusion extracellular to periplasm (PHEMEtex)
   Protoheme [extracellular] <-> Protoheme [periplasm]

226. Heme transport via ABC system, periplasmatic (HEMEtipp)
   ATP [cytoplasm] + H2O [cytoplasm] + Protoheme [periplasm] -> ADP [cytoplasm] + H+ [cytoplasm] + Protoheme [cytoplasm] + phosphate [cytoplasm]

227. L-phenylalanine diffusion extracellular to periplasm (PHE_Ltex)
   L-phenylalanine [extracellular] <-> L-phenylalanine [periplasm]

228. L-phenylalanine reversible transport via proton symport, periplasmatic (PHEt2rpp)
   H+ [periplasm] + L-phenylalanine [periplasm] <-> H+ [cytoplasm] + L-phenylalanine [cytoplasm]

229. phosphate transport via ABC system, periplasmatic (PIabcpp)
   ATP [cytoplasm] + H2O [cytoplasm] + phosphate [periplasm] -> ADP [cytoplasm] + H+ [cytoplasm] + 2 phosphate [cytoplasm]

230. PIt6b irreversible, periplasmatic (PIt6bipp)
   H+ [periplasm] + phosphate [periplasm] -> H+ [cytoplasm] + phosphate [cytoplasm]

231. PIt7ir, periplasmatic (PIt7irpp)
   3 Sodium [periplasm] + phosphate [periplasm] -> 3 Sodium [cytoplasm] + phosphate [cytoplasm]

232. hydrogenphosphate diffusion extracellular to periplasm (PItex)
   phosphate [extracellular] <-> phosphate [periplasm]

233. (R)-Pantothenate diffusion extracellular to periplasm (PNTO_Rtex)
   (R)-Pantothenate [extracellular] <-> (R)-Pantothenate [periplasm]

234. Pantothenate sodium symporter, periplasmatic (PNTOt4pp)
   Sodium [periplasm] + (R)-Pantothenate [periplasm] -> Sodium [cytoplasm] + (R)-Pantothenate [cytoplasm]

235. Diphosphate export via proton symport, periplasmatic (PPIt2epp)
   H+ [cytoplasm] + Diphosphate [cytoplasm] -> H+ [periplasm] + Diphosphate [periplasm]

236. Diphosphate diffusion extracellular to periplasm (PPItex)
   Diphosphate [extracellular] <-> Diphosphate [periplasm]

237. Phenylpropanoate diffusion extracellular to periplasm (PPPNtex)
   Phenylpropanoate [extracellular] <-> Phenylpropanoate [periplasm]

238. 3-phenylpropionate transport via proton symport, reversible, periplasmatic (PPPNt2rpp)
   H+ [periplasm] + Phenylpropanoate [periplasm] <-> H+ [cytoplasm] + Phenylpropanoate [cytoplasm]

239. L-proline diffusion extracellular to periplasm (PRO_Ltex)
   L-proline [extracellular] <-> L-proline [periplasm]

240. Transport of Proline via Pat4, periplasmatic (PROPAT4tepp)
   L-proline [periplasm] <-> L-proline [cytoplasm]

241. L-proline transport via ABC system, periplasmatic (PROabcpp)
   ATP [cytoplasm] + H2O [cytoplasm] + L-proline [periplasm] -> ADP [cytoplasm] + H+ [cytoplasm] + phosphate [cytoplasm] + L-proline [cytoplasm]

242. L proline transport in via proton symport, periplasmatic (PROt2pp)
   H+ [periplasm] + L-proline [periplasm] -> H+ [cytoplasm] + L-proline [cytoplasm]

243. Na+/Proline-L Symporter, periplasmatic (PROt4pp)
   Sodium [periplasm] + L-proline [periplasm] -> Sodium [cytoplasm] + L-proline [cytoplasm]

244. Putrescine diffusion extracellular to periplasm (PTRCtex)
   Putrescine [extracellular] <-> Putrescine [periplasm]

245. Putrescine-ABC transport, periplasmatic (PTRCabcpp), EC 3.6.3.31
   ATP [cytoplasm] + H2O [cytoplasm] + Putrescine [periplasm] -> ADP [cytoplasm] + H+ [cytoplasm] + phosphate [cytoplasm] + Putrescine [cytoplasm]

246. putrescine transport in via proton symport, periplasmatic (PTRCt2pp)
   H+ [periplasm] + Putrescine [periplasm] -> H+ [cytoplasm] + Putrescine [cytoplasm]

247. D-ribose diffusion extracellular to periplasm (RIB_Dtex)
   D-ribose [extracellular] <-> D-ribose [periplasm]

248. D-ribose transport via ABC system, periplasmatic (RIBabcpp), EC 3.6.3.17
   ATP [cytoplasm] + H2O [cytoplasm] + D-ribose [periplasm] -> ADP [cytoplasm] + H+ [cytoplasm] + phosphate [cytoplasm] + D-ribose [cytoplasm]

249. D-ribose transport out via ABC system, periplasmatic (RIBABCtepp)
   ATP [cytoplasm] + H2O [cytoplasm] + D-ribose [cytoplasm] -> ADP [cytoplasm] + H+ [cytoplasm] + phosphate [cytoplasm] + D-ribose [periplasm]

250. Salicin diffusion extracellular to periplasm (SALCNtex)
   Salicin [extracellular] <-> Salicin [periplasm]

251. salicin transport via PEP:Pyr PTS, periplasmatic (SALCptspp)
   Phosphoenolpyruvate [cytoplasm] + Salicin [periplasm] -> Pyruvate [cytoplasm] + Salicin 6-phosphate [cytoplasm]

252. D-glucitol diffusion extracellular to periplasm (SBT_Dtex)
   D-glucitol [extracellular] <-> D-glucitol [periplasm]

253. D sorbitol transport via PEPPyr PTS, periplasmatic (SBTptspp)
   Phosphoenolpyruvate [cytoplasm] + D-glucitol [periplasm] -> Pyruvate [cytoplasm] + D-Sorbitol 6-phosphate [cytoplasm]

254. D-serine diffusion extracellular to periplasm (SER_Dtex)
   D-serine [extracellular] <-> D-serine [periplasm]

255. d_Serine transport via proton symport, periplasmatic (DSERt2rpp)
   H+ [periplasm] + D-serine [periplasm] <-> H+ [cytoplasm] + D-serine [cytoplasm]

256. L-serine diffusion extracellular to periplasm (SER_Ltex)
   L-serine [extracellular] <-> L-serine [periplasm]

257. L-serine reversible transport via proton symport, periplasmatic (SERt2rpp)
   H+ [periplasm] + L-serine [periplasm] <-> H+ [cytoplasm] + L-serine [cytoplasm]

258. Siroheme diffusion extracellular to periplasm (SHEMEtex)
   Siroheme [extracellular] <-> Siroheme [periplasm]

259. Siroheme transport via ABC system, periplasmatic (SHEMEabcpp)
   ATP [cytoplasm] + H2O [cytoplasm] + Siroheme [periplasm] -> ADP [cytoplasm] + H+ [cytoplasm] + phosphate [cytoplasm] + Siroheme [cytoplasm]

260. sulfate diffusion extracellular to periplasm (SO4tex)
   sulfate [extracellular] <-> sulfate [periplasm]

261. sulfate transport via ABC system, periplasmatic (SULabcpp), EC 3.6.3.25
   ATP [cytoplasm] + H2O [cytoplasm] + sulfate [periplasm] -> ADP [cytoplasm] + H+ [cytoplasm] + phosphate [cytoplasm] + sulfate [cytoplasm]

262. Spermidine diffusion extracellular to periplasm (SPMDtex)
   Spermidine [extracellular] <-> Spermidine [periplasm]

263. spermidine transport via ABC system, periplasmatic (SPMDabcpp), EC 3.6.3.31
   ATP [cytoplasm] + H2O [cytoplasm] + Spermidine [periplasm] -> ADP [cytoplasm] + H+ [cytoplasm] + phosphate [cytoplasm] + Spermidine [cytoplasm]

264. Succinate diffusion extracellular to periplasm (SUCCtex)
   Succinate [extracellular] <-> Succinate [periplasm]

265. Succintate transport via proton symport (3 H), periplasmatic (SUCCt2_3pp)
   3 H+ [periplasm] + Succinate [periplasm] -> 3 H+ [cytoplasm] + Succinate [cytoplasm]

266. succinate transport via proton symport, periplasmatic (SUCCt2rpp)
   H+ [periplasm] + Succinate [periplasm] <-> H+ [cytoplasm] + Succinate [cytoplasm]

267. Sucrose diffusion extracellular to periplasm (SUCRtex)
   Sucrose [extracellular] <-> Sucrose [periplasm]

268. sucrose transport via PEP:Pyr PTS, periplasmatic (SUCptspp)
   Phosphoenolpyruvate [cytoplasm] + Sucrose [periplasm] -> Pyruvate [cytoplasm] + Sucrose 6-phosphate [cytoplasm]

269. Thiamin diffusion extracellular to periplasm (THMtex)
   Thiamin [extracellular] <-> Thiamin [periplasm]

270. thiamine transport via ABC system, periplasmatic (THMabcpp)
   ATP [cytoplasm] + H2O [cytoplasm] + Thiamin [periplasm] -> ADP [cytoplasm] + H+ [cytoplasm] + phosphate [cytoplasm] + Thiamin [cytoplasm]

271. Thymidine diffusion extracellular to periplasm (THYMDtex)
   Thymidine [extracellular] <-> Thymidine [periplasm]

272. Thymidine Transport in via Proton Symport Reversible, periplasmatic (THMDt2rpp)
   H+ [periplasm] + Thymidine [periplasm] <-> H+ [cytoplasm] + Thymidine [cytoplasm]

273. trimethylamine diffusion extracellular to periplasm (TMAtex)
   trimethylamine [extracellular] <-> trimethylamine [periplasm]

274. Trimethylamine transport via proton symport, reversible, periplasmatic (TMAt2rpp)
   H+ [periplasm] + trimethylamine [periplasm] <-> H+ [cytoplasm] + trimethylamine [cytoplasm]

275. Trehalose diffusion extracellular to periplasm (TREtex)
   Trehalose [extracellular] <-> Trehalose [periplasm]

276. trehalose transport via PEP:Pyr PTS, periplasmatic (TREptspp), EC 2.7.1.69
   Phosphoenolpyruvate [cytoplasm] + Trehalose [periplasm] -> Pyruvate [cytoplasm] + alpha,alpha-Trehalose 6-phosphate [cytoplasm]

277. L-tryptophan diffusion extracellular to periplasm (TRP_Ltex)
   L-tryptophan [extracellular] <-> L-tryptophan [periplasm]

278. L-tryptophan reversible transport via proton symport, periplasmatic (TRPt2rpp)
   H+ [periplasm] + L-tryptophan [periplasm] <-> H+ [cytoplasm] + L-tryptophan [cytoplasm]

279. thiosulfate(2-) diffusion extracellular to periplasm (TSULtex)
   thiosulfate(2-) [extracellular] <-> thiosulfate(2-) [periplasm]

280. thiosulfate transport via ABC system, periplasmatic (TSULabcpp), EC 3.6.3.25
   ATP [cytoplasm] + H2O [cytoplasm] + thiosulfate(2-) [periplasm] -> ADP [cytoplasm] + H+ [cytoplasm] + phosphate [cytoplasm] + thiosulfate(2-) [cytoplasm]

281. tetradecanoate (n-C14:0) diffusion extracellular to periplasm (TTDCAtex)
   tetradecanoate (n-C14:0) [extracellular] <-> tetradecanoate (n-C14:0) [periplasm]

282. Tetradecanoate transport via proton symport, periplasmatic (TTDCAt2pp)
   H+ [periplasm] + tetradecanoate (n-C14:0) [periplasm] -> H+ [cytoplasm] + tetradecanoate (n-C14:0) [cytoplasm]

283. L-tyrosine diffusion extracellular to periplasm (TYR_Ltex)
   L-tyrosine [extracellular] <-> L-tyrosine [periplasm]

284. L-tyrosine reversible transport via proton symport, periplasmatic (TYRt2rpp)
   H+ [periplasm] + L-tyrosine [periplasm] <-> H+ [cytoplasm] + L-tyrosine [cytoplasm]

285. uracil diffusion extracellular to periplasm (URAtex)
   uracil [extracellular] <-> uracil [periplasm]

286. uracil transport in via proton symport, periplasmatic (URAt2pp)
   H+ [periplasm] + uracil [periplasm] -> H+ [cytoplasm] + uracil [cytoplasm]

287. Uridine diffusion extracellular to periplasm (URItex)
   Uridine [extracellular] <-> Uridine [periplasm]

288. Uridine Transport in via Proton Symport Reversible, periplasmatic (URIt2rpp)
   H+ [periplasm] + Uridine [periplasm] <-> H+ [cytoplasm] + Uridine [cytoplasm]

289. L-valine diffusion extracellular to periplasm (VAL_Ltex)
   L-valine [extracellular] <-> L-valine [periplasm]

290. L-valine reversible transport via proton symport, periplasmatic (VALt2rpp)
   H+ [periplasm] + L-valine [periplasm] <-> H+ [cytoplasm] + L-valine [cytoplasm]

291. Xanthine diffusion extracellular to periplasm (XANtex)
   Xanthine [extracellular] <-> Xanthine [periplasm]

292. xanthine transport in via proton symport, periplasmatic (XANt2pp)
   H+ [periplasm] + Xanthine [periplasm] -> H+ [cytoplasm] + Xanthine [cytoplasm]

293. xanthosine diffusion extracellular to periplasm (XTSNtex)
   xanthosine [extracellular] <-> xanthosine [periplasm]

294. Xanthosine transport via proton symport (periplasm), periplasmatic (XTSNt2rpp)
   H+ [periplasm] + xanthosine [periplasm] <-> H+ [cytoplasm] + xanthosine [cytoplasm]

295. aldehydo-D-xylose diffusion extracellular to periplasm (XYL_Dtex)
   aldehydo-D-xylose [extracellular] <-> aldehydo-D-xylose [periplasm]

296. D-xylose transport via ABC system, periplasmatic (XYLabcpp)
   ATP [cytoplasm] + H2O [cytoplasm] + aldehydo-D-xylose [periplasm] -> ADP [cytoplasm] + H+ [cytoplasm] + phosphate [cytoplasm] + aldehydo-D-xylose [cytoplasm]